Organism: Maritimibacter alkaliphilus HTCC2654. Proteins placed by automatic annotation (unreviewed entries).

Other members. Genes: RB2654_08969 (A3VE50)

Pathway: methylamine degradation (one-carbon metabolism) in Maritimibacter alkaliphilus HTCC2654.
